Organism: Halalkalibacter okhensis. Proteins placed by automatic annotation (unreviewed entries).

Sub-pathway: 2-hydroxy-3-oxobutyl phosphate from D-ribulose 5-phosphate
Step 1 of 1: 3,4-dihydroxy-2-butanone-4-phosphate synthase (EC 4.1.99.12); GTP cyclohydrolase II (EC 3.5.4.25). Genes: ribBA (LQ50_18695, A0A0B0IDE5)
  D-ribulose 5-phosphate = (2S)-2-hydroxy-3-oxobutyl phosphate + formate + H(+) [RHEA:18457]
  GTP + 4 H2O = 2,5-diamino-6-hydroxy-4-(5-phosphoribosylamino)-pyrimidine + formate + 2 phosphate + 3 H(+) [RHEA:23704]

Sub-pathway: 5-amino-6-(D-ribitylamino)uracil from GTP
Step 2 of 4: diaminohydroxyphosphoribosylaminopyrimidine deaminase (EC 3.5.4.26); 5-amino-6-(5-phosphoribosylamino)uracil reductase (EC 1.1.1.193). Genes: LQ50_18685 (A0A0B0IC73)
  2,5-diamino-6-hydroxy-4-(5-phosphoribosylamino)-pyrimidine + H2O + H(+) = 5-amino-6-(5-phospho-D-ribosylamino)uracil + NH4(+) [RHEA:21868]
  5-amino-6-(5-phospho-D-ribitylamino)uracil + NADP(+) = 5-amino-6-(5-phospho-D-ribosylamino)uracil + NADPH + H(+) [RHEA:17845]

Sub-pathway: riboflavin from 2-hydroxy-3-oxobutyl phosphate and 5-amino-6-(D-ribitylamino)uracil
Step 1 of 2: 6,7-dimethyl-8-ribityllumazine synthase (EC 2.5.1.78). Genes: ribH (LQ50_18700, A0A0B0I8R8)
  (2S)-2-hydroxy-3-oxobutyl phosphate + 5-amino-6-(D-ribitylamino)uracil = 6,7-dimethyl-8-(1-D-ribityl)lumazine + phosphate + 2 H2O + H(+) [RHEA:26152]

Pathway: riboflavin biosynthesis (cofactor biosynthesis) in Halalkalibacter okhensis.
